phytyl diphosphate biosynthesis

Organism: Synechococcus elongatus PCC 7942
Source: SynelCyc 26.5
This pathway was predicted computationally in this organism.

Identifier: PWY-5063
Synonyms: phytyl pyrophosphate biosynthesis; phytyl-PP biosynthesis
Pathway class: Phytyl Diphosphate Biosynthesis
Part of: superpathway of phylloquinol biosynthesis
Linked pathways: phytyl diphosphate -> phylloquinol biosynthesis -> chlorophyll a biosynthesis I
Evidence: computational

Reaction steps:
1. H+ + geranylgeranyl diphosphate + NADPH => dihydrogeranylgeranyl-PP + NADP+ (EC 1.3.1; RXN-7658)
   enzyme: geranylgeranyl reductase, encoded by chlP1 (SYNPCC7942_0385), chlP2 (SYNPCC7942_0508)
2. H+ + dihydrogeranylgeranyl-PP + NADPH => tetrahydrogeranylgeranyl-PP + NADP+ (EC 1.3.1; RXN-7659)
   enzyme: geranylgeranyl reductase, encoded by chlP1 (SYNPCC7942_0385), chlP2 (SYNPCC7942_0508)
3. H+ + tetrahydrogeranylgeranyl-PP + NADPH => phytyl diphosphate + NADP+ (EC 1.3.1; RXN-7660)
   enzyme: geranylgeranyl reductase, encoded by chlP1 (SYNPCC7942_0385), chlP2 (SYNPCC7942_0508)

Genes (2): chlP1, chlP2
